DNA damage response > homologous recombination repair (HR) > Smc5-Smc6 complex > NSE5-NSE6 subcomplex > component NSE5
Setaria viridis, MapMan bin assignment (PLAZA 5.0)

Identifier: 14.3.6.3.1
Parent bin: DNA damage response > homologous recombination repair (HR) > Smc5-Smc6 complex > NSE5-NSE6 subcomplex

Genes assigned to this bin (2):
- Sevir.9G308900
- LOC117857846 (uncharacterized LOC117857846)
